Pyridoxine 5'-phosphate biosynthesis in Corynebacterium pseudopelargi

Class: Cofactor biosynthesis. Proteins placed by automatic annotation (unreviewed entries).

Sub-pathway: pyridoxine 5'-phosphate from D-erythrose 4-phosphate
Step 3 of 5: phosphoserine transaminase (EC 2.6.1.52). Genes: serC (CPPEL_08080, A0A3G6IVY2)
  4-(phosphooxy)-L-threonine + 2-oxoglutarate = (R)-3-hydroxy-2-oxo-4-phosphooxybutanoate + L-glutamate [RHEA:16573]
  O-phospho-L-serine + 2-oxoglutarate = 3-phosphooxypyruvate + L-glutamate [RHEA:14329]
